# Protein modification > methylation

Organism: Marchantia polymorpha
Source: MapMan bin assignment (PLAZA 5.0)

Protein modification > methylation > glutamate O-carboxy-methyltransferase (1):
Mapoly0014s0073

Protein modification > methylation > type-I arginine N-methyltransferase (PRMT10) (1):
Mapoly0090s0014

Protein modification > methylation > type-II arginine N-methyltransferase (PRMT7) (1):
- Mapoly0021s0157

Protein modification > methylation > protein-S-isoprenylcysteine O-carboxy-methyltransferase (1):
- Mapoly0062s0094

Identifier: 18.10
Parent bin: Protein modification
Child terms with annotated genes: Protein modification > methylation > glutamate O-carboxy-methyltransferase (1); Protein modification > methylation > type-I arginine N-methyltransferase (PRMT10) (1); Protein modification > methylation > type-II arginine N-methyltransferase (PRMT7) (1); Protein modification > methylation > protein-S-isoprenylcysteine O-carboxy-methyltransferase (1)
